A KEGG organism pathway
Organism: Kushneria marisflavi (Prokaryotes > Bacteria > other Gammaproteobacteria > Kushneria)
The steps and any description are KEGG's general ones. This genome's genes are matched to them by orthology.

[Reactions]
Penicillin => Penicilloic acid. Penicillin + H2O <=> Penicilloic acid (R06363, EC 3.5.2.6). Catalysed by beta-lactamase class A: B9H00_15870.

[Other genes on the map]
B9H00_02300: hypothetical protein [K19200]

Name of this pathway: Penicillin and cephalosporin biosynthesis - Kushneria marisflavi
KEGG pathway kma00311
Class: Metabolism > Biosynthesis of other secondary metabolites
